Siroheme biosynthesis in Nitrospina gracilis 3/211

Class: Porphyrin-containing compound metabolism. Proteins placed by automatic annotation (unreviewed entries).

Sub-pathway: sirohydrochlorin from precorrin-2
Step 1 of 1: precorrin-2 dehydrogenase (EC 1.3.1.76). Genes: NITGR_730053 (M1ZDN3)
  precorrin-2 + NAD(+) = sirohydrochlorin + NADH + 2 H(+) [RHEA:15613]
